Pyridoxal 5'-phosphate salvage in Pluvianellus socialis

Class: Cofactor metabolism. Proteins placed by automatic annotation (unreviewed entries).

Sub-pathway: pyridoxal 5'-phosphate from pyridoxal
Step 1 of 1: pyridoxal kinase (EC 2.7.1.35). Genes: Pdxk (PLUSOC_R03830, A0A7L3D8G9)
  pyridoxal + ATP = pyridoxal 5'-phosphate + ADP + H(+) [RHEA:10224]
  pyridoxine + ATP = pyridoxine 5'-phosphate + ADP + H(+) [RHEA:25108]
  pyridoxamine + ATP = pyridoxamine 5'-phosphate + ADP + H(+) [RHEA:25104]

Sub-pathway: pyridoxal 5'-phosphate from pyridoxine 5'-phosphate
Step 1 of 1: pyridoxal 5'-phosphate synthase (EC 1.4.3.5). Genes: Pnpo (PLUSOC_R11317, A0A7L3DVD8)
  pyridoxine 5'-phosphate + O2 = pyridoxal 5'-phosphate + H2O2 [RHEA:15149]
  pyridoxamine 5'-phosphate + O2 + H2O = pyridoxal 5'-phosphate + H2O2 + NH4(+) [RHEA:15817]
